Organism: Davidia involucrata
Source: MapMan bin assignment (PLAZA 5.0)

Genes assigned to this bin (1):
- Dinv32698

MapMan bin: Protein modification > lipidation > glycophosphatidylinositol (GPI) anchor addition > GPI pre-assembly > GPI N-acetylglucosamine transferase complex > component PIG-A
Identifier: 18.3.4.1.1.1
Parent bin: Protein modification > lipidation > glycophosphatidylinositol (GPI) anchor addition > GPI pre-assembly > GPI N-acetylglucosamine transferase complex
